Root gravitropism

Organism: Panicum hallii ("FIL2")
Source: Plant Reactome R-PHA-9928372; GO: gravitropism (GO:0009630)

Inferred computationally, by protein orthology, from the curated rice pathway; names of forms and residue numbers follow that pathway's proteins.

Parent pathway: Gravitropism under normal or artificial gravity environments
Child pathways:
- Starch biosynthesis
- Gravity sensing and statolith sedimentation
- Polar auxin transport
- Root angle formation: elongation and curvature response

Members (sub-pathways included) (64): GQ55_1G077300, GQ55_1G247900, GQ55_1G356900, GQ55_1G373700, GQ55_2G002800, GQ55_2G075400, GQ55_2G101600, GQ55_2G112200, GQ55_2G208400, GQ55_2G266700, GQ55_2G381300, GQ55_2G474300, GQ55_3G020600, GQ55_3G054900, GQ55_3G156400, GQ55_3G191400, GQ55_3G194900, GQ55_3G217800, GQ55_3G220500, GQ55_3G281700, GQ55_3G327800, GQ55_3G421400, GQ55_3G427700, GQ55_4G007800, GQ55_4G059600, GQ55_4G206700, GQ55_4G209000, GQ55_4G278500, GQ55_4G330100, GQ55_4G349600, GQ55_4G359800, GQ55_5G104800, GQ55_5G169500, GQ55_5G181600, GQ55_5G231900, GQ55_5G266300, GQ55_5G266500, GQ55_5G266900, GQ55_5G267100, GQ55_5G385800, GQ55_5G405800, GQ55_5G460500, GQ55_5G510900, GQ55_6G039900, GQ55_6G055600, GQ55_6G057500, GQ55_6G057600, GQ55_6G151500, GQ55_6G254700, GQ55_6G255400, GQ55_6G283200, GQ55_6G291900, GQ55_7G029500, GQ55_7G289500, GQ55_8G022300, GQ55_9G095200, GQ55_9G113200, GQ55_9G236600, GQ55_9G470900, GQ55_9G475800, GQ55_9G500400, GQ55_9G515800, GQ55_9G517900, GQ55_9G609300
Oryza sativa Japonica Group genes: CPK13, CPK5, RBOHE, RBOHF